UDP-alpha-D-xylose biosynthesis in Prunella himalayana

Class: Nucleotide-sugar biosynthesis. Proteins placed by automatic annotation (unreviewed entries).

Sub-pathway: UDP-alpha-D-xylose from UDP-alpha-D-glucuronate
Step 1 of 1: UDP-glucuronate decarboxylase (EC 4.1.1.35). Genes: Uxs1 (PRUHIM_R12442, A0A7K5QNL0)
  UDP-alpha-D-glucuronate + H(+) = UDP-alpha-D-xylose + CO2 [RHEA:23916]
